# Methane metabolism - Rhodococcoides fascians D188
KEGG pathway rfa00680
Organism: Rhodococcoides fascians D188 (Prokaryotes > Bacteria > Actinomycetota > Rhodococcoides)
Genes are placed on KEGG's reference pathway by orthology. The organism may not use every step.
Class: Metabolism > Energy metabolism

Methane is metabolized principally by methanotrophs and methanogens in the global carbon cycle. Methanotrophs consume methane as the only source of carbon, while methanogens produce methane as a metabolic byproduct. Methylotrophs, which are microorganisms that can obtain energy for growth by oxidizing one-carbon compounds, such as methanol and methane, are situated between methanotrophs and methanogens. Methanogens can obtain energy for growth by converting a limited number of substrates to methane under anaerobic conditions. Three types of methanogenic pathways are known: CO2 to methane, methanol to methane, and acetate to methane. Methanogens use 2-mercaptoethanesulfonate (CoM; coenzyme M) as the terminal methyl carrier in methanogenesis and have four enzymes for CoM biosynthesis. Coenzyme B-Coenzyme M heterodisulfide reductase (Hdr), requiring for the final reaction steps of methanogenic pathway, is divided into two types: cytoplasmic HdrABC in most methanogens and membrane-bound HdrED in Methanosarcina species. In methanotrophs and methyltrophs methane is oxidized to form formaldehyde, which is at the diverging point for further oxidation to CO2 for energy source and assimilation for biosynthesis. There are three pathways that convert formaldehyde to C2 or C3 compounds: serine pathway, ribulose monophosphate pathway, and xylulose monophosphate pathway. The first two pathways are found in prokaryotes and the third is found in yeast. As a special case of methylotrophs, various amines can be used as carbon sources in trimethylamine metabolism.

[Serine biosynthesis, glycerate-3P => serine (module M00020, complete in this genome)]
(1) 3-Phospho-D-glycerate => 3-Phosphonooxypyruvate. 3-Phospho-D-glycerate + NAD+ <=> 3-Phosphonooxypyruvate + NADH + H+ (R01513, EC 1.1.1.95). Catalysed by D-3-phosphoglycerate dehydrogenase / 2-oxoglutarate reductase: serA (A3L23_04732).
(2) 3-Phosphonooxypyruvate => O-Phospho-L-serine. O-Phospho-L-serine + 2-Oxoglutarate <=> 3-Phosphonooxypyruvate + L-Glutamate (R04173, EC 2.6.1.52). Catalysed by phosphoserine aminotransferase: serC (A3L23_00703).
(3) O-Phospho-L-serine => L-Serine. O-Phospho-L-serine + H2O <=> L-Serine + Orthophosphate (R00582, EC 3.1.3.3). Catalysed by phosphoserine phosphatase: serB_2 (A3L23_04773).

[F420 biosynthesis, archaea (module M00378, partly present)]
(1) 5-Amino-6-(1-D-ribitylamino)uracil => 5-Amino-5-(4-hydroxybenzyl)-6-(D-ribitylimino)-5,6-dihydrouracil. 5-Amino-6-(1-D-ribitylamino)uracil + L-Tyrosine + S-Adenosyl-L-methionine <=> 5-Amino-5-(4-hydroxybenzyl)-6-(D-ribitylimino)-5,6-dihydrouracil + Iminoglycine + L-Methionine + 5'-Deoxyadenosine (R12161, EC 2.5.1.147). Catalysed by FO synthase: fbiC (A3L23_03076).
(2) 5-Amino-5-(4-hydroxybenzyl)-6-(D-ribitylimino)-5,6-dihydrouracil => 7,8-Didemethyl-8-hydroxy-5-deazariboflavin. 5-Amino-5-(4-hydroxybenzyl)-6-(D-ribitylimino)-5,6-dihydrouracil + S-Adenosyl-L-methionine <=> 7,8-Didemethyl-8-hydroxy-5-deazariboflavin + Ammonia + L-Methionine + 5'-Deoxyadenosine (R12162, EC 4.3.1.32). Catalysed by FO synthase: fbiC.
(3) New starting compound: (2S)-2-Phospholactate => (2S)-Lactyl-2-diphospho-5'-guanosine. (2S)-2-Phospholactate + GTP <=> (2S)-Lactyl-2-diphospho-5'-guanosine + Diphosphate (R09397, EC 2.7.7.68). Catalysed by 2-phospho-L-lactate/phosphoenolpyruvate guanylyltransferase: cofC (A3L23_04716).
(4) (2S)-Lactyl-2-diphospho-5'-guanosine + 7,8-Didemethyl-8-hydroxy-5-deazariboflavin => Coenzyme F420-0. 7,8-Didemethyl-8-hydroxy-5-deazariboflavin + (2S)-Lactyl-2-diphospho-5'-guanosine <=> Coenzyme F420-0 + GMP (R09398, EC 2.7.8.28). Catalysed by LPPG:FO 2-phospho-L-lactate transferase: cofD (A3L23_00047).
(5) Coenzyme F420-0 => Coenzyme F420-1. Coenzyme F420-0 + GTP + L-Glutamate <=> Coenzyme F420-1 + GDP + Orthophosphate (R09399, EC 6.3.2.31). Catalysed by dehydro coenzyme F420 reductase / coenzyme F420-0:L-glutamate ligase / coenzyme F420-1:gamma-L-glutamate ligase: fbiB_1 (A3L23_00048).
(6) Coenzyme F420-1 => Coenzyme F420. Coenzyme F420-1 + GTP + L-Glutamate <=> Coenzyme F420 + GDP + Orthophosphate (R09400, EC 6.3.2.34). Catalysed by dehydro coenzyme F420 reductase / coenzyme F420-0:L-glutamate ligase / coenzyme F420-1:gamma-L-glutamate ligase: fbiB_1.

[Formaldehyde assimilation, ribulose monophosphate pathway (module M00345, partly present)]
(1) D-Ribulose 5-phosphate + Formaldehyde => D-arabino-Hex-3-ulose 6-phosphate. Reaction R05338. No gene is listed for this step.
(2) D-arabino-Hex-3-ulose 6-phosphate => D-Fructose 6-phosphate. Reaction R05339. No gene is listed for this step.
(3) D-Fructose 6-phosphate => D-Fructose 1,6-bisphosphate. ATP + D-Fructose 6-phosphate <=> ADP + D-Fructose 1,6-bisphosphate (R00756, EC 2.7.1.11). Catalysed by ATP-dependent phosphofructokinase / diphosphate-dependent phosphofructokinase: pfkA (A3L23_04741).
(4) D-Fructose 1,6-bisphosphate <=> D-Glyceraldehyde 3-phosphate. D-Fructose 1,6-bisphosphate <=> Glycerone phosphate + D-Glyceraldehyde 3-phosphate (R01068, EC 4.1.2.13). Catalysed by fructose-bisphosphate aldolase, class II: fba_1 (A3L23_00913), fba_2 (A3L23_02579).

[Further reactions]
  Glycine => L-Serine. 5,10-Methylenetetrahydrofolate + Glycine + H2O <=> Tetrahydrofolate + L-Serine (R00945, EC 2.1.2.1). Catalysed by glycine hydroxymethyltransferase: glyA2 (A3L23_02144), glyA1 (A3L23_03011).
  2-Phospho-D-glycerate <=> Phosphoenolpyruvate. 2-Phospho-D-glycerate <=> Phosphoenolpyruvate + H2O (R00658, EC 4.2.1.11). Catalysed by enolase 1/2/3: eno (A3L23_00498).
  Phosphoenolpyruvate => Oxaloacetate. Orthophosphate + Oxaloacetate <=> H2O + Phosphoenolpyruvate + CO2 (R00345, EC 4.1.1.31). Catalysed by phosphoenolpyruvate carboxylase: ppc (A3L23_04347).
  Acetate <=> Acetyl phosphate. ATP + Acetate <=> ADP + Acetyl phosphate (R00315, EC 2.7.2.1). Catalysed by acetate kinase: ackA (A3L23_02647).
  Acetyl phosphate <=> Acetyl-CoA. Acetyl-CoA + Orthophosphate <=> CoA + Acetyl phosphate (R00230, EC 2.3.1.8). Catalysed by phosphate acetyltransferase: pta (A3L23_02646).
  Acetate <=> Acetyl-CoA. ATP + Acetate + CoA <=> AMP + Diphosphate + Acetyl-CoA (R00235, EC 6.2.1.1). Catalysed by acetyl-CoA synthetase: acsA_3 (A3L23_01437), acsA_4 (A3L23_02401).
  (2R)-O-Phospho-3-sulfolactate => (2R)-3-Sulfolactate. (2R)-O-Phospho-3-sulfolactate + H2O <=> (2R)-3-Sulfolactate + Orthophosphate (R05789, EC 3.1.3.71). Catalysed by 2-phosphosulfolactate phosphatase: comB (A3L23_04591).
  D-Fructose 1,6-bisphosphate => D-Fructose 6-phosphate. D-Fructose 1,6-bisphosphate + H2O <=> D-Fructose 6-phosphate + Orthophosphate (R00762, EC 3.1.3.11). Catalysed by fructose-1,6-bisphosphatase II: glpX (A3L23_03017).
  L-Serine => 5,10-Methylenetetrahydromethanopterin. L-Serine + 5,6,7,8-Tetrahydromethanopterin <=> 5,10-Methylenetetrahydromethanopterin + Glycine + H2O (R09099, EC 2.1.2.1). Catalysed by glycine hydroxymethyltransferase: glyA2, glyA1.
  2-Phospho-D-glycerate <=> 3-Phospho-D-glycerate (R01518, EC 5.4.2.11). Catalysed by 2,3-bisphosphoglycerate-dependent phosphoglycerate mutase: gpmA (A3L23_02793); 2,3-bisphosphoglycerate-dependent phosphoglycerate mutase: pspA_3 (A3L23_01019), pspA_4 (A3L23_01027).
  Phosphoenolpyruvate => Enolpyruvoyl-2-diphospho-5'-guanosine. Phosphoenolpyruvate + GTP <=> Enolpyruvoyl-2-diphospho-5'-guanosine + Diphosphate (R12646, EC 2.7.7.105). Catalysed by 2-phospho-L-lactate/phosphoenolpyruvate guanylyltransferase: cofC.
  Enolpyruvoyl-2-diphospho-5'-guanosine + 7,8-Didemethyl-8-hydroxy-5-deazariboflavin => Dehydro coenzyme F420-0. Enolpyruvoyl-2-diphospho-5'-guanosine + 7,8-Didemethyl-8-hydroxy-5-deazariboflavin <=> GMP + Dehydro coenzyme F420-0 (R12648, EC 2.7.8.28). Catalysed by LPPG:FO 2-phospho-L-lactate transferase: cofD.
  Dehydro coenzyme F420-0 => Coenzyme F420-0. Coenzyme F420-0 + FMN <=> Dehydro coenzyme F420-0 + Reduced FMN (R12720, EC 1.3.8.17). Catalysed by dehydro coenzyme F420 reductase / coenzyme F420-0:L-glutamate ligase / coenzyme F420-1:gamma-L-glutamate ligase: fbiB_1.
  Formate => CO2. Formate + NAD+ <=> H+ + CO2 + NADH (R00519, EC 1.17.1.9). Catalysed by formate dehydrogenase subunit gamma: fdnI (A3L23_01787).
  Formaldehyde => Formate. Formaldehyde + NAD+ + H2O <=> Formate + NADH + H+ (R00604, EC 1.2.1.46). Catalysed by glutathione-independent formaldehyde dehydrogenase: fdhA (A3L23_00417).
  Formaldehyde => Formate + Methanol. 2 Formaldehyde + H2O <=> Formate + Methanol (R00614, EC 1.2.98.1). Catalysed by formaldehyde dismutase / methanol dehydrogenase: A3L23_00307.

[Compounds on the reference map, across all species]
CO2; Pyruvate; Acetyl-CoA; Acetate; Oxaloacetate; Glycine; Glyoxylate; Formate; L-Serine; Formaldehyde; Phosphoenolpyruvate; L-Tyrosine; D-Fructose 6-phosphate; Tetrahydrofolate; Glycerone phosphate; D-Glyceraldehyde 3-phosphate; Methanol; 5,10-Methylenetetrahydrofolate; (S)-Malate; Hydroxypyruvate; Glycerone; 3-Phospho-D-glycerate; D-Ribulose 5-phosphate; Methylamine; Acetyl phosphate; D-Xylulose 5-phosphate; CO; D-Glycerate; 2-Oxoadipate; D-Fructose 1,6-bisphosphate; Tyramine; Dimethylamine; Trimethylamine; Sulfoacetaldehyde; 2-Phospho-D-glycerate; Methanofuran; Coenzyme F420; Formylmethanofuran; O-Phospho-L-serine; S-Formylglutathione; N-Methyl-L-glutamate; Reduced coenzyme F420; Trimethylamine N-oxide; 5,6,7,8-Tetrahydromethanopterin; 5-Formyl-5,6,7,8-tetrahydromethanopterin; Methane; 3-Phosphonooxypyruvate; Coenzyme M; 2-(Methylthio)ethanesulfonate; 5,10-Methenyltetrahydromethanopterin; L-Malyl-CoA; 5,10-Methylenetetrahydromethanopterin; 5-Methyl-5,6,7,8-tetrahydromethanopterin; Coenzyme B; 5-Amino-6-(1-D-ribitylamino)uracil; Coenzyme M 7-mercaptoheptanoylthreonine-phosphate heterodisulfide; 3-Sulfopyruvate; D-arabino-Hex-3-ulose 6-phosphate; (2R)-O-Phospho-3-sulfolactate; (2R)-3-Sulfolactate; S-(Hydroxymethyl)glutathione; (R)-(Homo)2-citrate; 2-Oxopimelate; 2-Oxosuberate; 7-Oxoheptanoic acid; 7-Mercaptoheptanoic acid; 7-Mercaptoheptanoylthreonine; (-)-threo-Iso(homo)2-citrate; (R)-(Homo)3-citrate; (-)-threo-Iso(homo)3-citrate; 5-Methyl-H4SPT; Tetrahydrosarcinapterin; Coenzyme F420-3; Coenzyme F420-1; Coenzyme F420-0; 7,8-Didemethyl-8-hydroxy-5-deazariboflavin; (2S)-Lactyl-2-diphospho-5'-guanosine; (2S)-2-Phospholactate; cis-(Homo)2-aconitate; cis-(Homo)3-aconitate; gamma-Glutamyltyramine; (5-Formylfuran-3-yl)methyl phosphate; [5-(Aminomethyl)furan-3-yl]methyl phosphate; [5-(Aminomethyl)furan-3-yl]methyl diphosphate; (4-{4-[2-(gamma-L-Glutamylamino)ethyl]phenoxymethyl}furan-2-yl)methanamine; 5-Amino-5-(4-hydroxybenzyl)-6-(D-ribitylimino)-5,6-dihydrouracil; Dehydro coenzyme F420-0; Enolpyruvoyl-2-diphospho-5'-guanosine

[Modules complete in this genome]
  Serine biosynthesis, glycerate-3P => serine (M00020)

[Related pathways]
  Glycolysis / Gluconeogenesis; Pentose phosphate pathway; Glycine, serine and threonine metabolism; Lysine biosynthesis; Glyoxylate and dicarboxylate metabolism; Other carbon fixation pathways; Riboflavin metabolism; Folate biosynthesis; Nitrogen metabolism; Sulfur metabolism
